Riboflavin biosynthesis in Verminephrobacter eiseniae EF01-2

Class: Cofactor biosynthesis. Proteins placed by automatic annotation (unreviewed entries).

Sub-pathway: 2-hydroxy-3-oxobutyl phosphate from D-ribulose 5-phosphate
Step 1 of 1: 3,4-dihydroxy-2-butanone-4-phosphate synthase (EC 4.1.99.12). Genes: ribB (Veis_4791, A1WS76)
  D-ribulose 5-phosphate = (2S)-2-hydroxy-3-oxobutyl phosphate + formate + H(+) [RHEA:18457]

Sub-pathway: 5-amino-6-(D-ribitylamino)uracil from GTP
Step 2 of 4: diaminohydroxyphosphoribosylaminopyrimidine deaminase (EC 3.5.4.26); 5-amino-6-(5-phosphoribosylamino)uracil reductase (EC 1.1.1.193). Genes: Veis_2821 (A1WLQ2)
  2,5-diamino-6-hydroxy-4-(5-phosphoribosylamino)-pyrimidine + H2O + H(+) = 5-amino-6-(5-phospho-D-ribosylamino)uracil + NH4(+) [RHEA:21868]
  5-amino-6-(5-phospho-D-ribitylamino)uracil + NADP(+) = 5-amino-6-(5-phospho-D-ribosylamino)uracil + NADPH + H(+) [RHEA:17845]
